# Benzoate degradation - Klebsiella variicola DSM 15968
KEGG pathway kvq00362
Organism: Klebsiella variicola DSM 15968 (Prokaryotes > Bacteria > Enterobacteria > Klebsiella)
Genes are placed on KEGG's reference pathway by orthology. The organism may not use every step.
Class: Metabolism > Xenobiotics biodegradation and metabolism

[Catechol ortho-cleavage, catechol => 3-oxoadipate (module M00568, complete in this genome)]
1. Catechol => cis,cis-Muconate. Catechol + Oxygen <=> cis,cis-Muconate (R00817, EC 1.13.11.1). Catalysed by catechol 1,2-dioxygenase: SP68_02910.
2. cis,cis-Muconate <=> (S)-5-Oxo-2,5-dihydrofuran-2-acetate (R06989, EC 5.5.1.1). Catalysed by muconate cycloisomerase: SP68_02920.
3. (S)-5-Oxo-2,5-dihydrofuran-2-acetate <=> 2-Oxo-2,3-dihydrofuran-5-acetate (R06990, EC 5.3.3.4). Catalysed by muconolactone D-isomerase: SP68_02915.
4. 2-Oxo-2,3-dihydrofuran-5-acetate => 3-Oxoadipate. 2-Oxo-2,3-dihydrofuran-5-acetate + H2O <=> 3-Oxoadipate (R02991, EC 3.1.1.24). Catalysed by 3-oxoadipate enol-lactonase: SP68_01125.

[Further reactions]
* Cyclohexane-1-carboxylate => trans-4-Hydroxycyclohexanecarboxylate. Cyclohexane-1-carboxylate + 2 Reduced ferredoxin + Oxygen + 2 H+ <=> trans-4-Hydroxycyclohexanecarboxylate + 2 Oxidized ferredoxin + H2O (R13327, EC 1.14.15.40). Catalysed by ferredoxin, 2Fe-2S: SP68_08370.
* 2-Hydroxy-2,4-pentadienoate => 4-Hydroxy-2-oxopentanoate. 2-Hydroxy-2,4-pentadienoate + H2O <=> 4-Hydroxy-2-oxopentanoate (R02601, EC 4.2.1.80). Catalysed by 2-keto-4-pentenoate hydratase: SP68_04225.
* 4-Hydroxy-2-oxopentanoate => Acetaldehyde + Pyruvate. Acetaldehyde + Pyruvate <=> 4-Hydroxy-2-oxopentanoate (R00750, EC 4.1.3.39). Catalysed by 4-hydroxy 2-oxovalerate aldolase: SP68_04215.
* Acetaldehyde <=> Acetyl-CoA. Acetaldehyde + CoA + NAD+ <=> Acetyl-CoA + NADH + H+ (R00228, EC 1.2.1.10). Catalysed by acetaldehyde dehydrogenase: SP68_04220.
* 2-Hydroxymuconate <=> gamma-Oxalocrotonate (R03966, EC 5.3.2.6). Catalysed by 4-oxalocrotonate tautomerase: SP68_02985, SP68_03840.
* 3-Oxoadipate => 3-Oxoadipyl-CoA. Succinyl-CoA + 3-Oxoadipate <=> Succinate + 3-Oxoadipyl-CoA (R02990, EC 2.8.3.6). Catalysed by 3-oxoadipate CoA-transferase, alpha subunit: SP68_01105; 3-oxoadipate CoA-transferase, beta subunit: SP68_01110.
* 3-Oxoadipyl-CoA => Succinyl-CoA + Acetyl-CoA. Succinyl-CoA + Acetyl-CoA <=> CoA + 3-Oxoadipyl-CoA (R00829, EC 2.3.1.16, 2.3.1.174). Catalysed by acetyl-CoA acyltransferase: fadI (SP68_07695), fadA (SP68_15820); 3-oxoadipyl-CoA thiolase: SP68_01115.
* 3,4-Dihydroxybenzoate => 3-Carboxy-cis,cis-muconate. 3,4-Dihydroxybenzoate + Oxygen <=> 3-Carboxy-cis,cis-muconate (R01631, EC 1.13.11.3). Catalysed by protocatechuate 3,4-dioxygenase, alpha subunit: SP68_03270; protocatechuate 3,4-dioxygenase, beta subunit: SP68_03265.
* 3-Carboxy-cis,cis-muconate => 2-Carboxy-2,5-dihydro-5-oxofuran-2-acetate. 2-Carboxy-2,5-dihydro-5-oxofuran-2-acetate <=> 3-Carboxy-cis,cis-muconate (R03307, EC 5.5.1.2). Catalysed by 3-carboxy-cis,cis-muconate cycloisomerase: SP68_01120.
* 2-Carboxy-2,5-dihydro-5-oxofuran-2-acetate <=> 2-Oxo-2,3-dihydrofuran-5-acetate. 2-Carboxy-2,5-dihydro-5-oxofuran-2-acetate <=> 2-Oxo-2,3-dihydrofuran-5-acetate + CO2 (R03470, EC 4.1.1.44). Catalysed by 4-carboxymuconolactone decarboxylase: SP68_01130, SP68_01380, SP68_01705, SP68_10730, SP68_15315, SP68_24920.
* Parapyruvate => Pyruvate. Parapyruvate <=> 2 Pyruvate (R00008, EC 4.1.3.17). Catalysed by 4-hydroxy-4-methyl-2-oxoglutarate aldolase: SP68_14470.
* 4-Hydroxybenzoate <=> 3,4-Dihydroxybenzoate. 4-Hydroxybenzoate + Oxygen + NADPH + H+ <=> 3,4-Dihydroxybenzoate + NADP+ + H2O (R01298, EC 1.14.13.2). Catalysed by p-hydroxybenzoate 3-monooxygenase: SP68_18240.
* 3-Hydroxypimeloyl-CoA => 3-Oxopimeloyl-CoA. 3-Hydroxypimeloyl-CoA + NAD+ <=> 3-Oxopimeloyl-CoA + NADH + H+ (R05305, EC 1.1.1.35). Catalysed by 3-hydroxyacyl-CoA dehydrogenase / enoyl-CoA hydratase / 3-hydroxybutyryl-CoA epimerase: SP68_07690; 3-hydroxyacyl-CoA dehydrogenase / enoyl-CoA hydratase / 3-hydroxybutyryl-CoA epimerase / enoyl-CoA isomerase: SP68_15825.
* 3-Oxopimeloyl-CoA => Glutaryl-CoA. 3-Oxopimeloyl-CoA + CoA <=> Glutaryl-CoA + Acetyl-CoA (R05586, EC 2.3.1.16). Catalysed by acetyl-CoA acyltransferase: fadI, fadA.
* Crotonoyl-CoA => (S)-3-Hydroxybutanoyl-CoA. (S)-3-Hydroxybutanoyl-CoA <=> Crotonoyl-CoA + H2O (R03026, EC 4.2.1.17). Catalysed by enoyl-CoA hydratase: SP68_00735; 3-hydroxyacyl-CoA dehydrogenase / enoyl-CoA hydratase / 3-hydroxybutyryl-CoA epimerase: SP68_07690; 3-hydroxyacyl-CoA dehydrogenase / enoyl-CoA hydratase / 3-hydroxybutyryl-CoA epimerase / enoyl-CoA isomerase: SP68_15825.
* (S)-3-Hydroxybutanoyl-CoA => Acetoacetyl-CoA. (S)-3-Hydroxybutanoyl-CoA + NADP+ <=> Acetoacetyl-CoA + NADPH + H+ (R01976, EC 1.1.1.157). Catalysed by 3-hydroxybutyryl-CoA dehydrogenase: SP68_00745, SP68_03880.
* Acetoacetyl-CoA => Acetyl-CoA. 2 Acetyl-CoA <=> CoA + Acetoacetyl-CoA (R00238, EC 2.3.1.16, 2.3.1.9). Catalysed by acetyl-CoA C-acetyltransferase: SP68_00850, SP68_03875, SP68_10470; acetyl-CoA acyltransferase: fadI, fadA.
* Glutaconyl-1-CoA => Crotonoyl-CoA. Glutaconyl-1-CoA <=> Crotonoyl-CoA + CO2 (R03028, EC 1.3.8.6, 7.2.4.5). Catalysed by carboxybiotin decarboxylase: SP68_12335, SP68_18585.
* (1E)-4-Oxobut-1-ene-1,2,4-tricarboxylate => 4-Carboxy-4-hydroxy-2-oxoadipate. 4-Carboxy-4-hydroxy-2-oxoadipate <=> (1E)-4-Oxobut-1-ene-1,2,4-tricarboxylate + H2O (R04478, EC 4.2.1.83). Catalysed by 4-oxalomesaconate hydratase: SP68_14475.
* 4-Carboxy-4-hydroxy-2-oxoadipate <=> Oxaloacetate + Pyruvate (R00350, EC 4.1.3.17). Catalysed by 4-hydroxy-4-methyl-2-oxoglutarate aldolase: SP68_14470.
* (1E)-4-Oxobut-1-ene-1,2,4-tricarboxylate <=> (1E,3E)-4-Hydroxybuta-1,3-diene-1,2,4-tricarboxylate (R07839, EC 5.3.2.8). Catalysed by 4-oxalomesaconate tautomerase: SP68_14465.
* Benzoate => (1R,6S)-1,6-Dihydroxycyclohexa-2,4-diene-1-carboxylate. Benzoate + NADH + H+ + Oxygen <=> (1R,6S)-1,6-Dihydroxycyclohexa-2,4-diene-1-carboxylate + NAD+ (R05621, EC 1.14.12.10). Catalysed by benzoate/toluate 1,2-dioxygenase subunit alpha: SP68_02905; benzoate/toluate 1,2-dioxygenase subunit beta: SP68_02900; benzoate/toluate 1,2-dioxygenase reductase component: SP68_02895.
* (1R,6S)-1,6-Dihydroxycyclohexa-2,4-diene-1-carboxylate => Catechol. (1R,6S)-1,6-Dihydroxycyclohexa-2,4-diene-1-carboxylate + NAD+ <=> Catechol + NADH + CO2 + H+ (R00813, EC 1.3.1.25). Catalysed by dihydroxycyclohexadiene carboxylate dehydrogenase: benD (SP68_02890).
* Benzoate => (1R,6S)-1,6-Dihydroxycyclohexa-2,4-diene-1-carboxylate. Benzoate + NADPH + H+ + Oxygen <=> (1R,6S)-1,6-Dihydroxycyclohexa-2,4-diene-1-carboxylate + NADP+ (R05622, EC 1.14.12.10). Catalysed by benzoate/toluate 1,2-dioxygenase subunit alpha: SP68_02905; benzoate/toluate 1,2-dioxygenase subunit beta: SP68_02900; benzoate/toluate 1,2-dioxygenase reductase component: SP68_02895.
* 2,6-Dihydroxybenzoate => Resorcinol. 2,6-Dihydroxybenzoate <=> Resorcinol + CO2 (R11353, EC 4.1.1.103). Catalysed by gamma-resorcylate decarboxylase: SP68_15515.

[Compounds on the reference map, across all species]
Pyruvate; Acetyl-CoA; Oxaloacetate; Acetaldehyde; Catechol; Succinyl-CoA; Phenol; 4-Hydroxybenzoate; Benzoate; 2,3-Dihydroxybenzoate; 3,4-Dihydroxybenzoate; Acetoacetyl-CoA; Benzoyl-CoA; Glutaryl-CoA; Hydroquinone; 3-Hydroxybenzoate; 2-Hydroxy-2,4-pentadienoate; 2,5-Dihydroxybenzoate; 2-Hydroxymuconate semialdehyde; 3-Oxoadipate; Crotonoyl-CoA; Pimeloyl-CoA; (S)-3-Hydroxybutanoyl-CoA; 3-Carboxy-cis,cis-muconate; 2-Carboxy-2,5-dihydro-5-oxofuran-2-acetate; Benzene; Resorcinol; 2-Maleylacetate; 3-Oxoadipyl-CoA; Glutaconyl-1-CoA; cis,cis-Muconate; 2-Hydroxymuconate; 4-Methoxybenzoate; Benzene-1,2,4-triol; 4-Hydroxybenzoyl-CoA; gamma-Oxalocrotonate; 2-Oxo-2,3-dihydrofuran-5-acetate; 4-Hydroxy-2-oxopentanoate; 2-Pyrone-4,6-dicarboxylate; 3-Hydroxy-cis,cis-muconate; 4-Oxocyclohexanecarboxylate; cis-1,2-Dihydrobenzene-1,2-diol; 4-Carboxy-4-hydroxy-2-oxoadipate; (1E,3E)-4-Hydroxybuta-1,3-diene-1,2,4-tricarboxylate; trans-4-Hydroxycyclohexanecarboxylate; (1E)-4-Oxobut-1-ene-1,2,4-tricarboxylate; 3-Carboxy-2-hydroxymuconate semialdehyde; 4-Carboxy-2-hydroxymuconate semialdehyde; 3-Carboxy-2,5-dihydro-5-oxofuran-2-acetate; 2-Hydroxy-2-hydropyrone-4,6-dicarboxylate; Parapyruvate; 4-Methylene-2-oxoglutarate; (1R,6S)-1,6-Dihydroxycyclohexa-2,4-diene-1-carboxylate; Cyclohexa-1,5-diene-1-carbonyl-CoA; 2-Aminobenzenesulfonate; 3-Sulfocatechol; 3-Hydroxypimeloyl-CoA; 3-Oxopimeloyl-CoA; 6-Carboxyhex-2-enoyl-CoA; 6-Hydroxycyclohex-1-ene-1-carbonyl-CoA; Cyclohexa-2,5-diene-1-carbonyl-CoA; Cyclohexa-1,4-diene-1-carbonyl-CoA; Cyclohex-1-ene-1-carbonyl-CoA; 2-Hydroxycyclohexane-1-carbonyl-CoA; 2-Oxocyclohexane-1-carbonyl-CoA; 6-Oxocyclohex-1-ene-1-carbonyl-CoA; Cyclohexane-1-carboxylate; Cyclohexane-1-carbonyl-CoA; 5-Carboxy-2-pentenoyl-CoA; (S)-5-Oxo-2,5-dihydrofuran-2-acetate; 3,4-Didehydroadipyl-CoA; 3,4-Didehydroadipyl-CoA semialdehyde; 2,3-Epoxy-2,3-dihydrobenzoyl-CoA; 2,6-Dihydroxybenzoate; cis-4-Hydroxycyclohexane-1-carboxylate; 4-Oxocyclohex-2-ene-1-carboxylate; 4-Oxocyclohex-2,5-dienecarboxylate

[Modules complete in this genome]
* Benzoate degradation, benzoate => catechol / methylbenzoate => methylcatechol (M00551)
* Catechol ortho-cleavage, catechol => 3-oxoadipate (M00568)

[Related pathways]
* Glycolysis / Gluconeogenesis; Citrate cycle (TCA cycle); Tyrosine metabolism; Phenylalanine metabolism; Chlorocyclohexane and chlorobenzene degradation; Aminobenzoate degradation; Folate biosynthesis
